Organism: Methanosphaerula palustris E1-9c, genome GCF_000021965.1 (Euryarchaeota); 1 of 11 orthologous groups of one pathway present.

- MurF, UDP-N-acetylmuramyl pentapeptide synthase (COG0770; EC 6.3.2.10): MPAL_RS03430 (WP_012617366.1, 401 aa)
  UDP-N-acetyl-alpha-D-muramoyl-L-alanyl-gamma-D-glutamyl-L-lysine + D-alanyl-D-alanine + ATP = UDP-N-acetyl-alpha-D-muramoyl-L-alanyl-gamma-D-glutamyl-L-lysyl-D-alanyl-D-alanine + ADP + phosphate + H(+)
Not found in this genome: MurA (COG0766), MurB (COG0812), MurC (COG0773), MurD (COG0771), MurE (COG0769), Rfe (COG0472), MurG (COG0707), MurI (COG0796), DdlA (COG1181), Alr (COG0787)

Pathway or system: Mureine biosynthesis.
